Organism: Cucumis sativus L.
Source: MapMan bin assignment (PLAZA 5.0)

Genes assigned to this bin (2):
- CsaV3_2G017780
- CsaV3_6G042130

MapMan bin: Amino acid metabolism > biosynthesis > shikimate family > shikimate pathway > 3-dehydroquinate dehydratase and shikimate dehydrogenase
Identifier: 4.1.5.1.3
Parent bin: Amino acid metabolism > biosynthesis > shikimate family > shikimate pathway
